A KEGG organism pathway
Organism: Tistrella bauzanensis L16
Projected from a reference pathway through KEGG orthologs, so not all of it need apply to this organism.
Only part of this genome's gene assignments is listed here.

## Reactions
L-Glutamate => gamma-L-Glutamyl-L-cysteine. ATP + L-Glutamate + L-Cysteine <=> ADP + Orthophosphate + gamma-L-Glutamyl-L-cysteine (R00894, EC 6.3.2.2). Catalysed by glutamate---cysteine ligase: gshA (P7L64_20800).
5-Oxoproline => L-Glutamate. ATP + 5-Oxoproline + 2 H2O <=> ADP + Orthophosphate + L-Glutamate (R00251, EC 3.5.2.9). Catalysed by 5-oxoprolinase (ATP-hydrolysing): P7L64_17985.
NADPH + Glutathione disulfide => NADP+ + Glutathione. 2 Glutathione + NADP+ <=> Glutathione disulfide + NADPH + H+ (R00115, EC 1.8.1.7). Catalysed by glutathione reductase (NADPH): gor (P7L64_10570).

Name of this pathway: Glutathione metabolism - Tistrella bauzanensis L16
KEGG pathway tbj00480
Class: Metabolism > Metabolism of other amino acids
